Organism: Physcomitrium patens
Source: MapMan bin assignment (MapMan store resource 542)

Genes assigned to this bin (2):
- pp3c15_21670v3.1
- pp3c16_15200v3.1

MapMan bin: RNA processing > RNA modification > tRNA maturation > KEOPS/EKC threonylcarbamoyl-AMP synthase complex > component PCC1
Identifier: 16.2.4.2.4
Parent bin: RNA processing > RNA modification > tRNA maturation > KEOPS/EKC threonylcarbamoyl-AMP synthase complex
